Pantothenate and CoA biosynthesis - Corynebacterium breve
KEGG pathway cbre00770
Organism: Corynebacterium breve (Prokaryotes > Bacteria > Actinomycetota > Corynebacterium)
Projected from a reference pathway through KEGG orthologs, so not all of it need apply to this organism.
Class: Metabolism > Metabolism of cofactors and vitamins

Coenzyme A biosynthesis, pantothenate => CoA (module M00120, complete in this genome)
(1) Pantothenate => D-4'-Phosphopantothenate. ATP + Pantothenate <=> ADP + D-4'-Phosphopantothenate (R03018, EC 2.7.1.33). Catalysed by type I pantothenate kinase: coaA (QP027_03655).
(2) D-4'-Phosphopantothenate => (R)-4'-Phosphopantothenoyl-L-cysteine. CTP + D-4'-Phosphopantothenate + L-Cysteine <=> CMP + Diphosphate + (R)-4'-Phosphopantothenoyl-L-cysteine (R04231, EC 6.3.2.5). Catalysed by phosphopantothenoylcysteine decarboxylase / phosphopantothenate---cysteine ligase: coaBC (QP027_05900).
(3) (R)-4'-Phosphopantothenoyl-L-cysteine => Pantetheine 4'-phosphate. (R)-4'-Phosphopantothenoyl-L-cysteine <=> Pantetheine 4'-phosphate + CO2 (R03269, EC 4.1.1.36). Catalysed by phosphopantothenoylcysteine decarboxylase / phosphopantothenate---cysteine ligase: coaBC.
(4) Pantetheine 4'-phosphate <=> Dephospho-CoA. ATP + Pantetheine 4'-phosphate <=> Diphosphate + Dephospho-CoA (R03035, EC 2.7.7.3). Catalysed by pantetheine-phosphate adenylyltransferase: coaD (QP027_04905).
(5) Dephospho-CoA => CoA. ATP + Dephospho-CoA <=> ADP + CoA (R00130, EC 2.7.1.24). Catalysed by dephospho-CoA kinase: coaE (QP027_05005).

Pantothenate biosynthesis, valine/L-aspartate => pantothenate (module M00119, partly present)
(1) L-Valine <=> 3-Methyl-2-oxobutanoic acid. L-Valine + 2-Oxoglutarate <=> 3-Methyl-2-oxobutanoic acid + L-Glutamate (R01214, EC 2.6.1.42). Catalysed by branched-chain amino acid aminotransferase: QP027_07665.
(2) 3-Methyl-2-oxobutanoic acid => 2-Dehydropantoate. 5,10-Methylenetetrahydrofolate + 3-Methyl-2-oxobutanoic acid + H2O <=> Tetrahydrofolate + 2-Dehydropantoate (R01226, EC 2.1.2.11). Catalysed by 3-methyl-2-oxobutanoate hydroxymethyltransferase: panB (QP027_11120).
(3) 2-Dehydropantoate <=> (R)-Pantoate. (R)-Pantoate + NADP+ <=> 2-Dehydropantoate + NADPH + H+ (R02472, EC 1.1.1.169). Catalysed by 2-dehydropantoate 2-reductase: QP027_03885.
(4) New starting compound: L-Aspartate => beta-Alanine. Reaction R00489. No gene is listed for this step.
(5) (R)-Pantoate + beta-Alanine => Pantothenate. ATP + (R)-Pantoate + beta-Alanine <=> AMP + Diphosphate + Pantothenate (R02473, EC 6.3.2.1). Catalysed by pantoate--beta-alanine ligase: QP027_09680, panC (QP027_11115).

Further reactions
* CoA + Apo-[acyl-carrier protein] => Acyl-carrier protein + Adenosine 3',5'-bisphosphate. CoA + Apo-[acyl-carrier protein] <=> Adenosine 3',5'-bisphosphate + Acyl-carrier protein (R01625, EC 2.7.8.7). Catalysed by holo-[acyl-carrier protein] synthase: QP027_08965; enterobactin synthetase component D / holo-[acyl-carrier protein] synthase: QP027_06725.
* Pyruvate => (S)-2-Acetolactate. (S)-2-Acetolactate + CO2 <=> 2 Pyruvate (R00226, EC 2.2.1.6). Catalysed by acetolactate synthase I/II/III large subunit: QP027_04625; acetolactate synthase I/III small subunit: ilvN (QP027_04630).
* (S)-2-Acetolactate => (R)-2,3-Dihydroxy-3-methylbutanoate. (R)-2,3-Dihydroxy-3-methylbutanoate + NADP+ <=> (S)-2-Acetolactate + NADPH + H+ (R04439, EC 1.1.1.86). Catalysed by ketol-acid reductoisomerase: ilvC (QP027_04635).
* (R)-2,3-Dihydroxy-3-methylbutanoate => 3-Methyl-2-oxobutanoic acid. (R)-2,3-Dihydroxy-3-methylbutanoate <=> 3-Methyl-2-oxobutanoic acid + H2O (R04441, EC 4.2.1.9). Catalysed by dihydroxy-acid dehydratase: ilvD (QP027_04610).
* Pantetheine => Pantetheine 4'-phosphate. ATP + Pantetheine <=> ADP + Pantetheine 4'-phosphate (R02971, EC 2.7.1.33). Catalysed by type I pantothenate kinase: coaA.
* N-((R)-Pantothenoyl)-L-cysteine => (R)-4'-Phosphopantothenoyl-L-cysteine. ATP + N-((R)-Pantothenoyl)-L-cysteine <=> ADP + (R)-4'-Phosphopantothenoyl-L-cysteine (R04391, EC 2.7.1.33). Catalysed by type I pantothenate kinase: coaA.

Modules complete in this genome
* Valine/isoleucine biosynthesis, pyruvate => valine / 2-oxobutanoate => isoleucine (M00019)
* Coenzyme A biosynthesis, pantothenate => CoA (M00120)
